A KEGG organism pathway
Organism: Pseudomonas extremorientalis 1502IPR-01
Genes are placed on KEGG's reference pathway by orthology. The organism may not use every step.
Only part of this genome's gene assignments is listed here.

Reactions
Bromoxynil => 3,5-Dibromo-4-hydroxybenzamide. Bromoxynil + H2O <=> 3,5-Dibromo-4-hydroxybenzamide (R07780, EC 4.2.1.84). Catalysed by nitrile hydratase subunit alpha: nthA (LUU92_18845); nitrile hydratase subunit beta: nthB (LUU92_18850).
3-Fluorocatechol => 2-Fluoro-cis,cis-muconate. 3-Fluorocatechol + Oxygen <=> 2-Fluoro-cis,cis-muconate (R08114, EC 1.13.11.1). Catalysed by catechol 1,2-dioxygenase: catA (LUU92_24335).
4-Fluorocatechol => 3-Fluoro-cis,cis-muconate. 4-Fluorocatechol + Oxygen <=> 3-Fluoro-cis,cis-muconate (R08115, EC 1.13.11.1). Catalysed by catechol 1,2-dioxygenase: catA.

The pathway described above: Fluorobenzoate degradation - Pseudomonas extremorientalis 1502IPR-01
KEGG pathway pext00364
Class: Metabolism > Xenobiotics biodegradation and metabolism
